MapMan bin: Protein homeostasis > protein quality control > ribosome-associated chaperone activities > NAC chaperone heterodimer > subunit alpha
Species: Oropetium thomaeum
Database: MapMan bin assignment (PLAZA 5.0)
Identifier: 19.1.2.1.1
Parent bin: Protein homeostasis > protein quality control > ribosome-associated chaperone activities > NAC chaperone heterodimer

Genes assigned to this bin (5):
Ot_Chr4_gn34995, Ot_Chr4_gn34998, Ot_Chr4_gn35343, Ot_Chr5_gn35969, Ot_Chr5_gn35970
